Pathway: ABC transporters - Geobacter metallireducens
KEGG pathway gme02010
Organism: Geobacter metallireducens (Prokaryotes > Bacteria > Thermodesulfobacteriota > Geobacter)
Derived from the reference map by orthology, which does not show that the pathway is active here.
Class: Environmental Information Processing > Membrane transport

## Interactions and regulation (reference wiring, genes placed by orthology)
* Key: -> activation, -| inhibition, => induced expression, =| repressed expression, --- binding, -+- dissociation, ..> indirect effect, -/- lost interaction, ... state change.
* Sulfate/Thiosulfate is linked to the complex of cysA + cysW + cysU (relation type not given)
* Orthophosphate is linked to the complex of pstB + pstA + pstC (relation type not given)
* Tungstate is linked to the complex of tupC + tupB + tupA (relation type not given)
* Lipopolysaccharide is linked to the complex of Gmet_1407 [wzt] + Gmet_1406 [wzm] (relation type not given)
* Alkanesulfonate is linked to the complex of Gmet_0997 [ssuB] + Gmet_0998 [ssuC] + Gmet_0996 [ssuA] (relation type not given)
* Lipo-oligosaccharide is linked to Gmet_0014 [nodJ] (relation type not given)
* Molybdate is linked to the complex of modC + modB + modA (relation type not given)
* Lipoprotein is linked to the complex of lolD-1 + lolE-1 (relation type not given)
* Lipopolysaccharide is linked to the complex of lptB + lptG + lptF (relation type not given)
* L-Valine/L-Leucine/L-Isoleucine is linked to the complex of livF + livG + livM + livH + livK (relation type not given)
* Phospholipid is linked to the complex of Gmet_0787 [mlaF]/Gmet_2542 [mlaF] + Gmet_0788 [mlaE]/Gmet_1271 [mlaE] + Gmet_0784 [mlaC] (relation type not given)
* Zinc cation is linked to the complex of Gmet_0492 [znuC] + Gmet_0493 [znuB] + acdA (relation type not given)
* Cobalt ion is linked to the complex of cbiQ/nikQ + cbiM/nikMN + cbiO/nikO + cbiN (relation type not given)
* Nickel is linked to the complex of cbiQ/nikQ + cbiM/nikMN + cbiO/nikO (relation type not given)

## Genes
* livG (Gmet_1820): branched-chain amino acid ABC transporter, ATP-binding protein [K01995]
* livF (Gmet_1819): branched-chain amino acid ABC transporter, ATP-binding protein [K01996]
* livH (Gmet_1822): branched-chain amino acid ABC transporter, membrane protein [K01997]
* livM (Gmet_1821): branched-chain amino acid ABC transporter, membrane protein [K01998]
* livK (Gmet_1823): branched-chain amino acid ABC transporter, periplasmic amino acid-binding protein, putative [K01999]
* cbiO (Gmet_0475): cobalt/nickel transport system ATP-binding protein [K02006]
* nikO (Gmet_2439): cobalt/nickel transport system ATP-binding protein [K02006]
* cbiM (Gmet_0472): cobalt/nickel transport system permease protein [K02007]
* nikMN (Gmet_2441): cobalt/nickel transport system permease protein [K02007]
* cbiQ (Gmet_0474): cobalt/nickel transport system permease protein [K02008]
* nikQ (Gmet_2440): cobalt/nickel transport system permease protein [K02008]
* cbiN (Gmet_0473): cobalt/nickel transport protein [K02009]
* modC (Gmet_0514): molybdate ABC transporter, ATP-binding protein [K02017; EC 7.3.2.5]
* modB (Gmet_0513): molybdate transport system permease protein [K02018]
* modA (Gmet_0512): molybdate transport system substrate-binding protein [K02020]
* pstB (Gmet_2704): phosphate ABC transporter, ATP-binding protein [K02036; EC 7.3.2.1]
* pstC (Gmet_2702): phosphate transport system permease protein [K02037]
* pstA (Gmet_2703): phosphate transport system permease protein [K02038]
* cysA (Gmet_1903): sulfate ABC transporter, ATP-binding protein [K02045; EC 7.3.2.3]
* cysU (Gmet_1905): sulfate/thiosulfate transport system permease protein [K02046]
* cysW (Gmet_1904): sulfate/thiosulfate transport system permease protein [K02047]
* Gmet_0787: organic solvent tolerance ABC transporter, ATP-binding protein [K02065]
* Gmet_2542: ABC transporter, ATP-binding protein [K02065]
* Gmet_0788: ABC transporter, membrane protein of unknown function DUF140 [K02066]
* Gmet_1271: ABC transporter, membrane protein of unknown function DUF140 [K02066]
* tupA (Gmet_1041): tungstate transport system substrate-binding protein [K05772]
* tupB (Gmet_1040): tungstate transport system permease protein [K05773]
* tupC (Gmet_1039): tungstate ABC transporter, ATP-binding protein [K06857; EC 7.3.2.6]
* lptB (Gmet_1282): lipopolysaccharide ABC transporter, ATP-binding protein [K06861; EC 7.5.2.5]
* lptF (Gmet_1249): lipopolysaccharide export system permease protein [K07091]
* Gmet_0784: phospholipid transport system substrate-binding protein [K07323]
* Gmet_1406: homopolymeric O-antigen transport system permease protein [K09690]
* Gmet_1407: ABC transporter, ATP-binding protein [K09691; EC 7.5.2.14]
* Gmet_0014: lipooligosaccharide transport system permease protein [K09694]
* lolE-1 (Gmet_2359): lipoprotein-releasing system permease protein [K09808]
* lolD-1 (Gmet_2358): lipoprotein-releasing system ATP-binding protein [K09810; EC 7.6.2.-]
* ftsX (Gmet_1855): cell division transport system permease protein [K09811]
* ftsE (Gmet_1856): cell division transport system ATP-binding protein [K09812]
* acdA (Gmet_0491): zinc transport system substrate-binding protein [K09815]
* Gmet_0493: zinc transport system permease protein [K09816]
* Gmet_0492: divalent manganese/zinc ABC transporter, ATP-binding protein [K09817; EC 7.2.2.20]
* msbA (Gmet_2349): phospholipid/lipopolysaccharide-flipping ABC transporter MsbA [K11085; EC 7.5.2.6]
* lptG (Gmet_1248): lipopolysaccharide export system permease protein [K11720]
* Gmet_0996: sulfonate transport system substrate-binding protein [K15553]
* Gmet_0998: sulfonate transport system permease protein [K15554]
* Gmet_0997: ABC transporter, ATPase protein [K15555; EC 7.6.2.14]
* cydC (Gmet_2633): ATP-binding cassette, subfamily C, bacterial CydC [K16012]
* cydD (Gmet_2634): ATP-binding cassette, subfamily C, bacterial CydD [K16013]
* Gmet_3423: ATP-binding cassette, subfamily B, multidrug efflux pump [K18889]
* Gmet_3416: ATP-binding cassette, subfamily B, multidrug efflux pump [K18890]
* cysP (Gmet_1906): sulfate/thiosulfate transport system substrate-binding protein [K23163]
